Vitamin B6 metabolism in Pseudoalteromonas arctica MelAa3
Subsystem of AGORA2 Pseudoalteromonas arctica MelAa3, a genome-scale metabolic model of Pseudoalteromonas arctica MelAa3, version 2.01. It holds 10 reactions and 9 genes.
Reactions are grouped by the subsystem they have in other AGORA2 strains.

reaction | equation | compartment | EC | gene rule | PMID
Erythrose 4-phosphate dehydrogenase | D-Erythrose 4-phosphate + Water + Nicotinamide adenine dinucleotide <-> 4-Phospho-D-erythronate + 2 proton + Nicotinamide adenine dinucleotide - reduced | cytoplasm | 1.2.1.72 | CXF75_RS00120 or CXF75_RS09935 or CXF75_RS14960 | -
Erythronate 4-phosphate (4per) dehydrogenase | 4-Phospho-D-erythronate + Nicotinamide adenine dinucleotide <-> proton + Nicotinamide adenine dinucleotide - reduced + 2-Oxo-3-hydroxy-4-phosphobutanoate | cytoplasm | 1.1.1.290 | CXF75_RS02905 | -
O-Phospho-4-hydroxy-L-threonine:2-oxoglutarate aminotransferase | L-glutamate + 2-Oxo-3-hydroxy-4-phosphobutanoate <-> 2-Oxoglutarate + O-Phospho-4-hydroxy-L-threonine | cytoplasm | 2.6.1.52 | CXF75_RS00475 | -
4-Hydroxy-L-threonine synthase | Water + O-Phospho-4-hydroxy-L-threonine -> 4-Hydroxy-L-threonine + hydrogenphosphate | cytoplasm | 4.2.3.1 | CXF75_RS07325 | -
NAD-dependent threonine 4-phosphate dehydrogenase | Nicotinamide adenine dinucleotide + O-Phospho-4-hydroxy-L-threonine <-> 2-Amino-3-oxo-4-phosphonooxybutyrate + proton + Nicotinamide adenine dinucleotide - reduced | cytoplasm | 1.1.1.262 | CXF75_RS07640 | -
pyridoxine 5-phosphate synthase | 3-Amino-2-oxopropyl phosphate + 1-deoxy-D-xylulose 5-phosphate -> 2 Water + proton + Pyridoxine 5-phosphate + hydrogenphosphate | cytoplasm | 2.6.99.2 | CXF75_RS12910 | -
Pyridoxine 5-Phosphate Oxidase | O2 + Pyridoxine 5-phosphate -> Hydrogen peroxide + Pyridoxal 5-phosphate | cytoplasm | 1.4.3.5 | CXF75_RS13230 | -
pyridoxine 5-phosphate oxidase (anaerboic | Nicotinamide adenine dinucleotide + Pyridoxine 5-phosphate -> proton + Nicotinamide adenine dinucleotide - reduced + Pyridoxal 5-phosphate | cytoplasm | 1.4.3.5 | - | -
Pyridoxine biosynthesis glutamine amidotransferase | Glyceraldehyde 3-phosphate + L-glutamine + D-ribulose 5-phosphate(2-) -> L-glutamate + 3 Water + proton + hydrogenphosphate + Pyridoxal 5-phosphate | cytoplasm | 2.4.2.- | - | -
Pyridoxamine 5-Phosphate Oxidase | Water + O2 + Pyridoxamine 5-phosphate -> Hydrogen peroxide + Ammonium + Pyridoxal 5-phosphate | cytoplasm | 1.4.3.5 | CXF75_RS13230 | -

Genes: CXF75_RS07325, CXF75_RS00120, CXF75_RS09935, CXF75_RS14960, CXF75_RS00475, CXF75_RS13230, CXF75_RS12910, CXF75_RS02905, CXF75_RS07640